Lipopolysaccharide biosynthesis in Nevskia ramosa DSM 11499
Subsystem of AGORA2 Nevskia ramosa DSM 11499, a genome-scale metabolic model of Nevskia ramosa DSM 11499, version 2.01. It holds 30 reactions and 16 genes.
Reactions are grouped by the subsystem they have in other AGORA2 strains.

1. 3-deoxy-D-manno-octulosonic-acid 8-phosphate synthease, reversible (KDOPSr), EC 2.5.1.55
   D-Arabinose 5-phosphate + H2O + Phosphoenolpyruvate <=> 3-Deoxy-D-manno-octulosonate 8-phosphate + phosphate  (cytoplasm)
   Genes: g.207204.CDS.427

2. 3-deoxy-manno-octulosonate-8-phosphatase (KDOPP), EC 3.1.3.45
   H2O + 3-Deoxy-D-manno-octulosonate 8-phosphate => 3-Deoxy-D-manno-2-octulosonate + phosphate  (cytoplasm)
   Genes: g.207204.CDS.1223

3. 3-deoxy-manno-octulosonate cytidylyltransferase (KDOCT2), EC 2.7.7.38
   CTP + 3-Deoxy-D-manno-2-octulosonate => CMP-3-deoxy-D-manno-octulosonate + Diphosphate  (cytoplasm)
   Genes: g.207204.CDS.3763 or g.207204.CDS.553

4. 3-deoxy-D-manno-octulosonic acid transferase (CDOSKT), EC 2.4.99.13
   CMP-3-deoxy-D-manno-octulosonate + KDO-lipid IV(A) <=> CMP + H+ + KDO(2)-lipid IV(A)  (cytoplasm)

5. Endotoxin Synthesis (lauroyl transferase) (EDTXS1), EC 2.3.1.-
   Dodecanoyl-ACP (n-C12:0ACP) + KDO(2)-lipid IV(A) => acyl carrier protein + KDO(2)-lipid IV(A) with laurate  (cytoplasm)
   Genes: g.207204.CDS.2518 or g.207204.CDS.2144

6. Endotoxin Synthesis (myristoyl transferase) (EDTXS2), EC 2.3.1.-
   KDO(2)-lipid IV(A) with laurate + Myristoyl-ACP (n-C14:0ACP) => acyl carrier protein + KDO(2)-lipid (A)  (cytoplasm)

7. heptosyltransferase I (LPS core synthesis) (HEPT1), EC 2.4.1.-
   ADP-L-glycero-D-manno-heptose + KDO(2)-lipid (A) => ADP + H+ + heptosyl-kdo2-lipidA  (cytoplasm)
   Genes: g.207204.CDS.2020

8. heptosyltransferase II (LPS core synthesis) (HEPT2), EC 2.4.1.-
   ADP-L-glycero-D-manno-heptose + heptosyl-kdo2-lipidA => ADP + H+ + heptosyl-heptosyl-kdo2-lipidA  (cytoplasm)
   Genes: g.207204.CDS.3249 or g.207204.CDS.2642

9. LPS heptose kinase I (LPS core synthesis) (HEPK1), EC 2.7.1.166
   ATP + heptosyl-heptosyl-kdo2-lipidA => ADP + H+ + phospho-heptosyl-heptosyl-kdo2-lipidA  (cytoplasm)

10. heptosyltransferase III (LPS core synthesis) (HEPT3), EC 2.4.1.-
   ADP-L-glycero-D-manno-heptose + phospho-heptosyl-heptosyl-kdo2-lipidA => ADP + H+ + heptosyl-phospho-heptosyl-heptosyl-kdo2-lipidA  (cytoplasm)
   Genes: g.207204.CDS.1230

11. LPS heptose kinase II (LPS core synthesis) (HEPK2), EC 2.7.1.167
   ATP + heptosyl-phospho-heptosyl-heptosyl-kdo2-lipidA => ADP + H+ + phospho-heptosyl-phospho-heptosyl-heptosyl-kdo2-lipidA  (cytoplasm)

12. 3-deoxy-D-manno-octulosonic acid transferase III (LPS core biosynthesis) (MOAT3C), EC 2.4.99.12
   CMP-3-deoxy-D-manno-octulosonate + phospho-heptosyl-phospho-heptosyl-heptosyl-kdo2-lipidA => CMP + H+ + kdo-phospho-heptosyl-phospho-heptosyl-heptosyl-kdo2-lipidA  (cytoplasm)

13. rhamnosyltransferase I (LPS core biosynthesis) (RHAT1), EC 2.4.1.-
   dTDP-L-rhamnose + kdo-phospho-heptosyl-phospho-heptosyl-heptosyl-kdo2-lipidA => dTDP + H+ + inner core oligosaccharide lipid A (E coli)  (cytoplasm)

14. glucosyltransferase I (LPS core synthesis) (GLCTR1), EC 2.4.1.-
   inner core oligosaccharide lipid A (E coli) + UDPglucose => glucosyl-inner core oligosaccharide lipid A + H+ + UDP  (cytoplasm)

15. galactosyltransferase I (LPS core synthesis) (GALT1), EC 2.4.1.-
   glucosyl-inner core oligosaccharide lipid A + UDPglucose => galactosyl-glucosyl-inner core oligosaccharide lipid A + H+ + UDP  (cytoplasm)

16. glucosyltransferase II (LPS core synthesis) (GLCTR2), EC 2.4.1.-
   galactosyl-glucosyl-inner core oligosaccharide lipid A + UDPglucose => glucosyl-galactosyl-glucosyl-inner core oligosaccharide lipid A + H+ + UDP  (cytoplasm)

17. glucosyltransferase III (LPS core synthesis) (GLCTR3), EC 2.4.1.-
   glucosyl-galactosyl-glucosyl-inner core oligosaccharide lipid A + UDPglucose => glucosyl-glucosyl-galactosyl-glucosyl-inner core oligosaccharide lipid A + H+ + UDP  (cytoplasm)

18. heptosyltransferase IV (LPS core synthesis) (HEPT4), EC 2.4.1.56
   ADP-L-glycero-D-manno-heptose + glucosyl-glucosyl-galactosyl-glucosyl-inner core oligosaccharide lipid A => ADP + core oligosaccharide lipid A + H+  (cytoplasm)

19. 3-deoxy-D-manno-octulosonic acid transferase (MOAT), EC 2.4.99.12
   CMP-3-deoxy-D-manno-octulosonate + 2,3,23-Tetrakis(beta-hydroxymyristoyl)-D-glucosaminyl-1,6-beta-D-glucosamine 1,4-bisphosphate => CMP + H+ + KDO-lipid IV(A)  (cytoplasm)

20. sedoheptulose 7-phosphate isomerase (reversible) (S7PIr), EC 5.3.1.-
   Sedoheptulose 7-phosphate <=> D-Glycero-D-manno-heptose 7-phosphate  (cytoplasm)

21. D-glycero-D-manno-heptose 7-phosphate kinase (GMHEPK), EC 2.7.1.167, 2.7.7.70
   ATP + D-Glycero-D-manno-heptose 7-phosphate => ADP + D-Glycero-D-manno-heptose 1,7-bisphosphate + H+  (cytoplasm)

22. D-glycero-D-manno-heptose 1,7-bisphosphate phosphatase (GMHEPPA), EC 3.1.3.82, 3.1.3.83
   D-Glycero-D-manno-heptose 1,7-bisphosphate + H2O => D-Glycero-D-manno-heptose 1-phosphate + phosphate  (cytoplasm)

23. D-glycero-D-manno-hepose 1-phosphate adenyltransferase (GMHEPAT), EC 2.7.1.167, 2.7.7.70
   ATP + D-Glycero-D-manno-heptose 1-phosphate + H+ => ADP-D-glycero-D-manno-heptose + Diphosphate  (cytoplasm)

24. ADP-D-glycero-D-manno-heptose epimerase (AGMHE), EC 5.1.3.20
   ADP-D-glycero-D-manno-heptose => ADP-L-glycero-D-manno-heptose  (cytoplasm)
   Genes: g.207204.CDS.3930

25. dTDP-4-dehydrorhamnose reductase, reversible (TDPDRRr), EC 1.1.1.133
   dTDP-4-dehydro-6-deoxy-L-mannose(2-) + H+ + NADPH <=> dTDP-L-rhamnose + NADP+  (cytoplasm)
   Genes: g.207204.CDS.1012 or g.207204.CDS.1012

26. UDP-3-O-acetylglucosamine deacetylase (UHGADA), EC 3.5.1.108
   H2O + UDP-3-O-(3-hydroxytetradecanoyl)-N-acetylglucosamine => Acetate + UDP-3-O-(3-hydroxytetradecanoyl)-D-glucosamine  (cytoplasm)
   Genes: g.207204.CDS.1656

27. UDP-3-O-(3-hydroxymyristoyl)glucosamine acyltransferase (U23GAAT), EC 2.3.1.191
   (R)-3-Hydroxytetradecanoyl-[acyl-carrier protein] + UDP-3-O-(3-hydroxytetradecanoyl)-D-glucosamine => acyl carrier protein + H+ + UDP-2,3-bis(3-hydroxytetradecanoyl)glucosamine  (cytoplasm)
   Genes: g.207204.CDS.167

28. Lipid A disaccaride synthase (LPADSS), EC 2.4.1.182
   2,3-Bis(3-hydroxytetradecanoyl)-beta-D-glucosaminyl 1-phosphate + UDP-2,3-bis(3-hydroxytetradecanoyl)glucosamine => H+ + Lipid A Disaccharide + UDP  (cytoplasm)
   Genes: g.207204.CDS.5

29. Tetraacyldisaccharide 4kinase (TDSK), EC 2.7.1.130
   ATP + Lipid A Disaccharide => ADP + H+ + 2,3,23-Tetrakis(beta-hydroxymyristoyl)-D-glucosaminyl-1,6-beta-D-glucosamine 1,4-bisphosphate  (cytoplasm)
   Genes: g.207204.CDS.3566

30. UDP-sugar hydrolase (USHD), EC 3.6.1.45
   H2O + UDP-2,3-bis(3-hydroxytetradecanoyl)glucosamine => 2 H+ + 2,3-Bis(3-hydroxytetradecanoyl)-beta-D-glucosaminyl 1-phosphate + UMP  (cytoplasm)